XMP biosynthesis via de novo pathway in Paracoccus tibetensis

Class: Purine metabolism. Proteins placed by automatic annotation (unreviewed entries).

Sub-pathway: XMP from IMP
Step 1 of 1: IMP dehydrogenase (EC 1.1.1.205). Genes: guaB (SAMN05660710_00658, A0A1G5D485)
  IMP + NAD(+) + H2O = XMP + NADH + H(+) [RHEA:11708]
